Organism: Crenobacter luteus. Proteins placed by automatic annotation (unreviewed entries).

Sub-pathway: 1-deoxy-D-xylulose 5-phosphate from D-glyceraldehyde 3-phosphate and pyruvate
Step 1 of 1: 1-deoxy-D-xylulose-5-phosphate synthase (EC 2.2.1.7). Genes: dxs (AVW16_01645, A0A165ENH2)
  D-glyceraldehyde 3-phosphate + pyruvate + H(+) = 1-deoxy-D-xylulose 5-phosphate + CO2 [RHEA:12605]

Pathway: 1-deoxy-D-xylulose 5-phosphate biosynthesis (metabolic intermediate biosynthesis) in Crenobacter luteus.
